One subsystem of Path2Models BMID000000140997, a genome-scale metabolic model of Accumulibacter phosphatis (strain UW-1): 7 reactions and 4 genes.
The model assigns no subsystems; reactions are grouped by the KEGG pathway of their KEGG reaction, so a group may be only a fragment of its pathway. Arrows are two-way because the pipeline did not curate directions.

1. 4-carboxymethylenebut-2-en-4-olide lactonohydrolase, EC 3.1.1.45
   H2O + trans-dienelactone ⇌ H(+) + maleylacetate  (intracellular)
   Genes: CAP2UW1_2839 or MetaCyc_GHXL_2865_MONOMER
   KEGG R06838

2. 4-Carboxymethylenebut-2-en-4-olide lactonohydrolase, EC 3.1.1.45
   H2O + 4-carboxylatomethylenebut-2-en-4-olide ⇌ H(+) + maleylacetate  (intracellular)
   Genes: CAP2UW1_2839 or MetaCyc_GHXL_2865_MONOMER
   KEGG R03893

3. Chloroacetic acid halidohydrolase, EC 3.8.1.10, 3.8.1.2, 3.8.1.3, 3.8.1.9
   H(+) + glycolate + Cl(-) ⇌ chloroacetate + H2O  (intracellular)
   Genes: CAP2UW1_2825 or MetaCyc_GHXL_2851_MONOMER
   KEGG R05287

4. 4-carboxymethylenebut-2-en-4-olide lactonohydrolase, EC 3.1.1.45
   H2O + 2,5-dichloro-trans-dienelactone ⇌ H(+) + 2,5-dichloro-4-oxohex-2-enedioate(2-)  (intracellular)
   Genes: CAP2UW1_2839
   KEGG R06835

5. R05511, EC 3.1.1.45
   H2O + cis-2-chloro-4-carboxylatomethylenebut-2-en-1,4-olide ⇌ H(+) + 2-chloromaleylacetate  (intracellular)
   Genes: CAP2UW1_2839
   KEGG R05511

6. Protoanemonin lactonohydrolase, EC 3.1.1.45
   H2O + protoanemonin ⇌ H(+) + cis-Acetylacrylate  (intracellular)
   Genes: CAP2UW1_2839
   KEGG R05510

7. 2,3,5-trichlorodienelactone lactonohydrolase, EC 3.1.1.45
   H2O + 2,3,5-Trichlorodienelactone ⇌ H(+) + 2,3,5-trichloromaleylacetic acid  (intracellular)
   Genes: CAP2UW1_2839
   KEGG R09136

Genes: CAP2UW1_2839, MetaCyc_GHXL_2865_MONOMER, CAP2UW1_2825, MetaCyc_GHXL_2851_MONOMER

Subsystem: Chlorocyclohexane and chlorobenzene degradation